# RNA degradation - Spiroplasma helicoides
KEGG pathway shj03018
Organism: Spiroplasma helicoides (Prokaryotes > Bacteria > Mycoplasmatota > Spiroplasma)
Derived from the reference map by orthology, which does not show that the pathway is active here.
Class: Genetic Information Processing > Folding, sorting and degradation

The correct processing, quality control and turnover of cellular RNA molecules are critical to many aspects in the expression of genetic information. In eukaryotes, two major pathways of mRNA decay exist and both pathways are initiated by poly(A) shortening of the mRNA. In the 5' to 3' pathway, this is followed by decapping which then permits the 5' to 3' exonucleolytic degradation of transcripts. In the 3' to 5' pathway, the exosome, a large multisubunit complex, plays a key role. The exosome exists in archaeal cells, too. In bacteria, endoribonuclease E, a key enzyme involved in RNA decay and processing, organizes a protein complex called degradosome. RNase E or R interacts with the phosphate-dependent exoribonuclease polynucleotide phosphorylase, DEAD-box helicases, and additional factors in the RNA-degrading complex.

Genes
pfkA (SHELI_v1c01890): 6-phosphofructokinase [K00850; EC 2.7.1.11]
eno (SHELI_v1c01850): enolase [K01689; EC 4.2.1.11]
dnaK (SHELI_v1c03090): molecular chaperone DnaK [K04043]
rnr (SHELI_v1c00890): ribonuclease R [K12573; EC 3.1.13.1]
rny (SHELI_v1c02670): ribonucrease Y [K18682; EC 3.1.-.-]
